Organism: Candidatus Nitrosocaldus cavascurensis. Proteins placed by automatic annotation (unreviewed entries).

Sub-pathway: L-valine from pyruvate
Step 1 of 4: acetolactate synthase (EC 2.2.1.6). Genes: ilvH (NCAV_1235, A0A2K5ARY0), ilvI (NCAV_1236, A0A2K5ARY2)
  2 pyruvate + H(+) = (2S)-2-acetolactate + CO2 [RHEA:25249]
Step 2 of 4: ketol-acid reductoisomerase (NADP(+)) (EC 1.1.1.86); ketol-acid reductoisomerase [NAD(P)(+)] (EC 1.1.1.383); ketol-acid reductoisomerase (NAD(+)) (EC 1.1.1.382). Genes: ilvC (NCAV_0632, A0A2K5AQA4)
  (2R)-2,3-dihydroxy-3-methylbutanoate + NADP(+) = (2S)-2-acetolactate + NADPH + H(+) [RHEA:22068]
  (2R,3R)-2,3-dihydroxy-3-methylpentanoate + NADP(+) = (S)-2-ethyl-2-hydroxy-3-oxobutanoate + NADPH + H(+) [RHEA:13493]
  (2R)-2,3-dihydroxy-3-methylbutanoate + NAD(+) = (2S)-2-acetolactate + NADH + H(+) [RHEA:30627]
Step 3 of 4: dihydroxy-acid dehydratase (EC 4.2.1.9). Genes: ilvD (NCAV_1166, A0A2K5ARQ3)
  (2R,3R)-2,3-dihydroxy-3-methylpentanoate = (S)-3-methyl-2-oxopentanoate + H2O [RHEA:27694]
  (2R)-2,3-dihydroxy-3-methylbutanoate = 3-methyl-2-oxobutanoate + H2O [RHEA:24809]
Step 4 of 4: branched-chain-amino-acid transaminase (EC 2.6.1.42). Genes: ilvE (NCAV_0866, A0A2K5AQW5)
  L-leucine + 2-oxoglutarate = 4-methyl-2-oxopentanoate + L-glutamate [RHEA:18321]
  L-isoleucine + 2-oxoglutarate = (S)-3-methyl-2-oxopentanoate + L-glutamate [RHEA:24801]
  L-valine + 2-oxoglutarate = 3-methyl-2-oxobutanoate + L-glutamate [RHEA:24813]
Step 4 of 4: branched-chain-amino-acid transaminase (EC 2.6.1.42). Genes: ilvE (NCAV_0437, A0A2K5APQ7)
  L-isoleucine + 2-oxoglutarate = (S)-3-methyl-2-oxopentanoate + L-glutamate [RHEA:24801]
  L-valine + 2-oxoglutarate = 3-methyl-2-oxobutanoate + L-glutamate [RHEA:24813]
  L-leucine + 2-oxoglutarate = 4-methyl-2-oxopentanoate + L-glutamate [RHEA:18321]

Pathway: L-valine biosynthesis (amino-acid biosynthesis) in Candidatus Nitrosocaldus cavascurensis.
